Galactose metabolism - Rhodococcus jostii
KEGG pathway rha00052
Organism: Rhodococcus jostii (Prokaryotes > Bacteria > Actinomycetota > Rhodococcus)
The steps and any description are KEGG's general ones. This genome's genes are matched to them by orthology.
Class: Metabolism > Carbohydrate metabolism

Galactose degradation, Leloir pathway, galactose => alpha-D-glucose-1P (module M00632, complete in this genome):
1) D-Galactose <=> alpha-D-Galactose (R10619, EC 5.1.3.3). Catalysed by aldose 1-epimerase: RHA1_ro04996.
2) alpha-D-Galactose => alpha-D-Galactose 1-phosphate. ATP + alpha-D-Galactose <=> ADP + alpha-D-Galactose 1-phosphate (R01092, EC 2.7.1.6). Catalysed by galactokinase: galK (RHA1_ro05490).
3) alpha-D-Galactose 1-phosphate + UDP-glucose <=> UDP-alpha-D-galactose + D-Glucose 1-phosphate. UDP-glucose + alpha-D-Galactose 1-phosphate <=> D-Glucose 1-phosphate + UDP-alpha-D-galactose (R00955, EC 2.7.7.12). Catalysed by UDPglucose--hexose-1-phosphate uridylyltransferase: galT (RHA1_ro05491).
4) UDP-alpha-D-galactose <=> UDP-glucose. UDP-glucose <=> UDP-alpha-D-galactose (R00291, EC 5.1.3.2). Catalysed by UDP-glucose 4-epimerase: RHA1_ro02058, RHA1_ro06809.

Further reactions:
UDP-alpha-D-galactose <=> UDP-alpha-D-galactofuranose (R00505, EC 5.4.99.9). Catalysed by UDP-galactopyranose mutase: RHA1_ro04053.
D-Tagatose 6-phosphate <=> D-Tagatose 1,6-bisphosphate. D-Tagatose 6-phosphate + ATP <=> D-Tagatose 1,6-bisphosphate + ADP (R03236, EC 2.7.1.11). Catalysed by 6-phosphofructokinase 2: RHA1_ro00056; ATP-dependent phosphofructokinase / diphosphate-dependent phosphofructokinase: pfkA (RHA1_ro06479).
D-Tagatose 6-phosphate <=> D-Tagatose 1,6-bisphosphate. CTP + D-Tagatose 6-phosphate <=> CDP + D-Tagatose 1,6-bisphosphate (R03237, EC 2.7.1.11). Catalysed by 6-phosphofructokinase 2: RHA1_ro00056.
D-Tagatose 6-phosphate <=> D-Tagatose 1,6-bisphosphate. UTP + D-Tagatose 6-phosphate <=> UDP + D-Tagatose 1,6-bisphosphate (R03238, EC 2.7.1.11). Catalysed by 6-phosphofructokinase 2: RHA1_ro00056.
D-Tagatose 6-phosphate <=> D-Tagatose 1,6-bisphosphate. ITP + D-Tagatose 6-phosphate <=> IDP + D-Tagatose 1,6-bisphosphate (R03239, EC 2.7.1.11). Catalysed by 6-phosphofructokinase 2: RHA1_ro00056.
alpha-D-Glucose <=> alpha-D-Glucose 6-phosphate. ATP + alpha-D-Glucose <=> ADP + alpha-D-Glucose 6-phosphate (R01786, EC 2.7.1.2). Catalysed by glucokinase: RHA1_ro01359, RHA1_ro04278, RHA1_ro01116, RHA1_ro05185.
Sucrose => D-Glucose + D-Fructose. Sucrose + H2O <=> D-Fructose + D-Glucose (R00801, EC 3.2.1.20). Catalysed by alpha-glucosidase: RHA1_ro04274, RHA1_ro01389.
D-Glucose 1-phosphate <=> UDP-glucose. UTP + D-Glucose 1-phosphate <=> Diphosphate + UDP-glucose (R00289, EC 2.7.7.9). Catalysed by UTP--glucose-1-phosphate uridylyltransferase: galU1 (RHA1_ro05437), galU2 (RHA1_ro05632).
D-Glucose 1-phosphate <=> alpha-D-Glucose 6-phosphate (R00959, EC 5.4.2.2). Catalysed by phosphoglucomutase: RHA1_ro06413.

Modules complete in this genome:
Galactose degradation, Leloir pathway, galactose => alpha-D-glucose-1P (M00632)
UDP-Gal biosynthesis, Gal => UDP-Gal (M00554)
UDP-Galf biosynthesis, UDP-Glc => UDP-Galf (M01004)
